MapMan bin: Coenzyme metabolism > tetrahydrofolate metabolism > gamma-glutamyl hydrolase (GGH)
Species: Zoysia japonica ssp. nagirizaki
Database: MapMan bin assignment (PLAZA 5.0)
Identifier: 7.5.8
Parent bin: Coenzyme metabolism > tetrahydrofolate metabolism

Genes assigned to this bin (1):
- Zjn_sc00027.1.g04330.1.sm.mkhc
